# Protein translocation > chloroplast > inner envelope TIC translocation system

Organism: Cenchrus purpureus
Source: MapMan bin assignment (PLAZA 5.0)

Protein translocation > chloroplast > inner envelope TIC translocation system > TIC-20 complex (6):
- GWHGAORA049241
- GWHGAORA049183
- GWHGAORA059813
- GWHGAORA024444
- GWHGAORA006597
- GWHGAORA024435

Protein translocation > chloroplast > inner envelope TIC translocation system > translocation channel (Tic110) (3):
- GWHGAORA018423
- GWHGAORA018441
- GWHGAORA052170

Protein translocation > chloroplast > inner envelope TIC translocation system > co-chaperone (Tic40) (3):
- GWHGAORA022894
- GWHGAORA061729
- GWHGAORA022915

Protein translocation > chloroplast > inner envelope TIC translocation system > AAA-ATPase motor complex (7):
- GWHGAORA002057
- GWHGAORA002097
- GWHGAORA002654
- GWHGAORA022667
- GWHGAORA036461
- GWHGAORA037610
- GWHGAORA061945

Protein translocation > chloroplast > inner envelope TIC translocation system > redox regulon complex (7):
GWHGAORA047545, GWHGAORA008745, GWHGAORA028236, GWHGAORA010535, GWHGAORA025580, GWHGAORA010501, GWHGAORA061084

Protein translocation > chloroplast > inner envelope TIC translocation system > regulatory factor (Tic22) (5):
GWHGAORA008984, GWHGAORA016832, GWHGAORA016859, GWHGAORA047305, GWHGAORA053130

Protein translocation > chloroplast > inner envelope TIC translocation system > TOC-TIC interconnecting protein (Tic236) (2):
GWHGAORA033868 GWHGAORA041094

Identifier: 23.1.3
Parent bin: Protein translocation > chloroplast
Child terms with annotated genes: Protein translocation > chloroplast > inner envelope TIC translocation system > TIC-20 complex (6); Protein translocation > chloroplast > inner envelope TIC translocation system > translocation channel (Tic110) (3); Protein translocation > chloroplast > inner envelope TIC translocation system > co-chaperone (Tic40) (3); Protein translocation > chloroplast > inner envelope TIC translocation system > AAA-ATPase motor complex (7); Protein translocation > chloroplast > inner envelope TIC translocation system > redox regulon complex (7); Protein translocation > chloroplast > inner envelope TIC translocation system > regulatory factor (Tic22) (5); Protein translocation > chloroplast > inner envelope TIC translocation system > TOC-TIC interconnecting protein (Tic236) (2)
